DUMP biosynthesis in Cohnella pontilimi

Class: Pyrimidine metabolism. Proteins placed by automatic annotation (unreviewed entries).

Sub-pathway: dUMP from dCTP (dUTP route)
Step 2 of 2: dUTP diphosphatase (EC 3.6.1.23). Genes: dut (E5161_04360, A0A4U0FEC0)
  dUTP + H2O = dUMP + diphosphate + H(+) [RHEA:10248]
